Clusters of the STRING functional association network
Organism: Amycolatopsis mediterranei S699
Each line gives the genes, then the name.

RAM_RS00505, RAM_RS00510, RAM_RS00765, glfT1, wzt, wzm, RAM_RS02365, RAM_RS02605, RAM_RS03745, RAM_RS03920, RAM_RS04390, RAM_RS05080, RAM_RS05090, RAM_RS05095, RAM_RS05585, RAM_RS05635, RAM_RS05645, RAM_RS07945, RAM_RS08495, RAM_RS08800, RAM_RS09050, RAM_RS12170, RAM_RS12395, RAM_RS12960, cei, RAM_RS13625, RAM_RS13985, RAM_RS24460, RAM_RS24935, RAM_RS30775, RAM_RS33770, RAM_RS34230, RAM_RS38700, RAM_RS38725, RAM_RS40200, RAM_RS40435, RAM_RS40550, RAM_RS40730, RAM_RS40740, RAM_RS51250, RAM_RS41500, sepX, RAM_RS42715, RAM_RS42915, RAM_RS42920, RAM_RS44015, RAM_RS44470, RAM_RS45805, RAM_RS46975 -> Mostly uncharacterized, incl. LytR/CpsA/Psr regulator, C-terminal domain, and DivIVA family
RAM_RS00505, RAM_RS00510, RAM_RS00765, glfT1, wzt, wzm, RAM_RS02365, RAM_RS02605, RAM_RS03745, RAM_RS03920, RAM_RS04390, RAM_RS05585, RAM_RS05635, RAM_RS05645, RAM_RS07945, RAM_RS08495, RAM_RS08800, RAM_RS09050, RAM_RS12170, RAM_RS12395, RAM_RS12960, cei, RAM_RS13625, RAM_RS24460, RAM_RS24935, RAM_RS30775, RAM_RS33770, RAM_RS34230, RAM_RS38700, RAM_RS38725, RAM_RS40200, RAM_RS40435, RAM_RS40550, RAM_RS40730, RAM_RS40740, RAM_RS51250, RAM_RS41500, sepX, RAM_RS42715, RAM_RS42915, RAM_RS44015, RAM_RS44470, RAM_RS45805, RAM_RS46975 -> Mostly uncharacterized, incl. DivIVA family, and LytR/CpsA/Psr regulator, C-terminal domain
RAM_RS00505, RAM_RS00510, RAM_RS02365, RAM_RS02605, RAM_RS03745, RAM_RS03920, RAM_RS04390, RAM_RS05585, RAM_RS05635, RAM_RS05645, RAM_RS07945, RAM_RS08495, RAM_RS08800, RAM_RS09050, RAM_RS12395, RAM_RS12960, cei, RAM_RS13625, RAM_RS24460, RAM_RS24935, RAM_RS30775, RAM_RS33770, RAM_RS34230, RAM_RS38700, RAM_RS38725, RAM_RS40200, RAM_RS40435, RAM_RS40550, RAM_RS40730, RAM_RS40740, RAM_RS51250, RAM_RS41500, sepX, RAM_RS42715, RAM_RS42915, RAM_RS44015, RAM_RS44470, RAM_RS45805, RAM_RS46975 -> Mostly uncharacterized, incl. DivIVA family, and LytR/CpsA/Psr regulator, C-terminal domain
RAM_RS00505, RAM_RS00510, RAM_RS02365, RAM_RS02605, RAM_RS03745, RAM_RS04390, RAM_RS05585, RAM_RS05635, RAM_RS05645, RAM_RS07945, RAM_RS08495, RAM_RS08800, RAM_RS09050, cei, RAM_RS13625, RAM_RS24460, RAM_RS30775, RAM_RS33770, RAM_RS38725, RAM_RS40435, RAM_RS40550, RAM_RS40730, sepX, RAM_RS42715, RAM_RS42915, RAM_RS44470, RAM_RS45805, RAM_RS46975 -> Mostly uncharacterized, incl. RNase_H superfamily, and FomD-like superfamily
RAM_RS00505, RAM_RS00510, RAM_RS02605, RAM_RS03745, RAM_RS04390, RAM_RS05585, RAM_RS05635, RAM_RS05645, RAM_RS08495, RAM_RS08800, RAM_RS09050, cei, RAM_RS24460, RAM_RS30775, RAM_RS33770, RAM_RS38725, RAM_RS40435, RAM_RS40550, RAM_RS40730, sepX, RAM_RS42915, RAM_RS45805 -> Mostly uncharacterized, incl. RNase_H superfamily, and FomD-like superfamily
RAM_RS00505, RAM_RS00510, RAM_RS02605, RAM_RS03745, RAM_RS04390, RAM_RS05585, RAM_RS05645, RAM_RS08800, cei, RAM_RS30775, RAM_RS33770, RAM_RS38725, RAM_RS40435, sepX, RAM_RS42915, RAM_RS45805 -> Mostly uncharacterized, incl. RNase_H superfamily, and FomD-like superfamily
RAM_RS02605, RAM_RS03745, RAM_RS04390, RAM_RS05585, RAM_RS05645, cei, RAM_RS33770, RAM_RS38725, sepX, RAM_RS42915, RAM_RS45805 -> Mostly uncharacterized, incl. Protein of unknown function DUF3618, and Induction by symbiont of host immune response
RAM_RS02605, RAM_RS03745, RAM_RS04390, RAM_RS05585, RAM_RS05645, RAM_RS45805 -> Mixed, incl. Quinoprotein alcohol dehydrogenase-like superfamily, and Homoserine kinase activity
RAM_RS02365, RAM_RS07945, RAM_RS42715, RAM_RS44470, RAM_RS46975 -> Mixed, incl. Response to toxic substance, and Biological process involved in symbiotic interaction
RAM_RS07730, RAM_RS21755, RAM_RS21760, RAM_RS27670, RAM_RS48230 -> Mixed, incl. Glycoside hydrolase, family 28, and HNH endonuclease
RAM_RS03920, RAM_RS12395, RAM_RS12960, RAM_RS40200, RAM_RS41500, RAM_RS44015 -> Mixed, incl. DivIVA family, and Exoribonuclease activity
RAM_RS00765, glfT1, wzt, wzm, RAM_RS12170 -> Mixed, incl. ABC-2 type transporter, and Capsule organization
RAM_RS42720, RAM_RS51640, RAM_RS42730, RAM_RS42735, RAM_RS42740 -> Mixed, incl. Aminoacyltransferase activity, and Stress response
RAM_RS03900, RAM_RS08235, RAM_RS08305, RAM_RS08320, RAM_RS08325, RAM_RS13145 -> Mixed, incl. Alpha-glucan metabolic process, and Bacterial transferase hexapeptide (six repeats)
RAM_RS44110, RAM_RS45670, RAM_RS45675, RpoE-63, RAM_RS45690 -> Mixed, incl. Gamma carbonic anhydrase-like, and Tetracyclin repressor-like, C-terminal, group 31
RAM_04485, RAM_RS07095, RAM_RS15495, RAM_RS17155, RAM_RS18520, RAM_RS20070, AbfA-8, RAM_RS38530, RAM_RS43160, RAM_RS46030 -> Mixed, incl. Glycosyl hydrolase family 12, and Glycosyl hydrolase family 59
RAM_RS00935, RAM_RS00940, RAM_RS00945, RAM_RS00950, RAM_RS00955 -> Mixed, incl. Zincin-like metallopeptidase, and Spermidine metabolic process
RAM_04485, RAM_RS07095, RAM_RS15495, RAM_RS18520, RAM_RS46030 -> Glycosyl hydrolase family 12, and Glycoside hydrolase, family 5
RAM_RS12335, RAM_RS12340, RAM_RS12345, ArsA, RAM_RS12355 -> Ubiquinone binding, and HSP20-like chaperone
RAM_RS06345, RAM_RS10580, RAM_RS21595, RAM_RS23690, RAM_RS25045, RAM_RS30810, RAM_RS30815, RAM_RS30820, RAM_RS30825, RAM_RS30830, RAM_RS30835, RAM_RS42380 -> Mostly uncharacterized, incl. ABC-2 type transporter, and Gamma-glutamyl cyclotransferase-like
RAM_RS30810, RAM_RS30815, RAM_RS30825, RAM_RS30830, RAM_RS30835 -> Mixed, incl. ABC-2 type transporter, and ubiE/COQ5 methyltransferase family
RAM_RS00185, RAM_RS12055, RAM_RS30720, RAM_RS30730, PlsC-6 -> Mixed, incl. Bacterial PH domain, and ABC-2 family transporter protein
whiB-2, RAM_RS03895, RAM_03915, RAM_03920, RpoE-6, RAM_RS03915 -> Mixed, incl. Transcription factor WhiB, and Methionine synthase domain
RAM_RS26265, RAM_RS26270, RAM_RS26275, RAM_RS26280, RAM_RS26285, RAM_RS26290, RAM_RS26295 -> Mixed, incl. RHS protein, and ESX-1 secretion-associated protein EspC
RAM_RS17155, RAM_RS20070, AbfA-8, RAM_RS38530, RAM_RS43160 -> Mixed, incl. Glycosyl hydrolase family 59, and Lectin
RAM_RS00165, RAM_RS00890, RAM_RS01085, RAM_RS01090, RAM_RS01095, wsfD, RAM_RS01105, RAM_RS01130, RAM_RS01135, RAM_RS01150, RAM_RS01155, RAM_RS01160, RAM_RS01165, RAM_RS01560, RAM_RS01565, RAM_RS01570, RAM_RS05015, RAM_RS05020, RAM_RS05920, RAM_RS09780, RrmA, RAM_RS13500, RAM_RS14430, RAM_RS31890, RAM_RS32040, RpoE-39, RAM_RS33540, RAM_RS34290, RAM_RS34925, RAM_RS38870, RAM_RS38885, RAM_RS38890, RAM_RS41290, RAM_RS43040, RAM_RS50945, GreA, RAM_RS46220 -> Mixed, incl. Capsule organization, and Glycosyltransferase family 87
RAM_RS00165, RAM_RS00890, RAM_RS01085, RAM_RS01090, RAM_RS01095, wsfD, RAM_RS01105, RAM_RS01130, RAM_RS01135, RAM_RS01150, RAM_RS01155, RAM_RS01160, RAM_RS01165, RAM_RS05015, RAM_RS05020, RAM_RS05920, RAM_RS09780, RrmA, RAM_RS13500, RAM_RS14430, RAM_RS31890, RAM_RS32040, RpoE-39, RAM_RS33540, RAM_RS34290, RAM_RS34925, RAM_RS41290, RAM_RS43040, RAM_RS50945, GreA, RAM_RS46220 -> Mixed, incl. Capsule organization, and Glycosyltransferase family 87
RAM_RS00165, RAM_RS00890, RAM_RS01085, RAM_RS01090, RAM_RS01095, wsfD, RAM_RS01105, RAM_RS31890, RAM_RS33540, RAM_RS34290, RAM_RS34925, RAM_RS41290, RAM_RS43040, RAM_RS50945, GreA, RAM_RS46220 -> Mostly uncharacterized, incl. Protein of unknown function DUF6541, and Transcription elongation factor GreA/GreB family
RAM_RS00165, RAM_RS00890, RAM_RS31890, RAM_RS33540, RAM_RS34290, RAM_RS34925, RAM_RS41290, RAM_RS43040, RAM_RS50945, GreA, RAM_RS46220 -> Mostly uncharacterized, incl. Transcription elongation factor GreA/GreB family, and Rubber oxygenase Lcp-like
RAM_RS00890, RAM_RS33540, RAM_RS34290, RAM_RS41290, RAM_RS43040, GreA -> Mixed, incl. Transcription elongation factor GreA/GreB family, and Chromatin remodeling
RAM_RS00165, RAM_RS31890, RAM_RS34925, RAM_RS50945, RAM_RS46220 -> Mixed, incl. Rubber oxygenase Lcp-like, and Ferritin-like
RAM_RS01085, RAM_RS01090, RAM_RS01095, wsfD, RAM_RS01105 -> Protein of unknown function DUF6541, and Phosphatidic acid metabolic process
RAM_RS01130, RAM_RS01135, RAM_RS01150, RAM_RS01155, RAM_RS01160, RAM_RS01165, RAM_RS05015, RAM_RS05020, RAM_RS05920, RAM_RS09780, RrmA, RAM_RS13500, RAM_RS14430 -> Capsule organization, and Glycosyltransferase family 87
RAM_RS05015, RAM_RS05020, RAM_RS05920, RAM_RS13500, RAM_RS14430 -> Glycosyltransferase family 87, and Capsule organization
RAM_RS01130, RAM_RS01135, RAM_RS01150, RAM_RS01155, RAM_RS01160, RAM_RS01165 -> Capsule organization, and D-arabinono-1,4-lactone oxidase
RAM_RS47035, RAM_RS47040, PcnB, RAM_RS47050, RAM_RS47055 -> Mixed, incl. HDIG domain, and Methyltransferase domain
RAM_RS39430, RAM_RS39435, RAM_RS39440, RAM_RS39445, RAM_RS49370 -> Mixed, incl. Carbohydrate binding domain, and alpha-L-arabinofuranosidase activity
RAM_RS26510, RAM_RS26515, PpiB-3, RAM_26920, RAM_RS26525, RAM_RS26530 -> Mixed, incl. LysM domain superfamily, and Cyclophilin type peptidyl-prolyl cis-trans isomerase/CLD
RAM_RS31690, mntH, RAM_RS31700, RAM_RS31710, RAM_RS31715 -> Mixed, incl. ACT domain , and NRAMP family
RAM_RS00745, RAM_RS27110, RAM_RS37595, RAM_RS42660, RAM_RS42665, RAM_RS42670, RAM_RS42675, RAM_RS42680 -> Mixed, incl. Ferritin, and Inhibition of nitric oxide production
